Organism: Anthoceros agrestis
Source: MapMan bin assignment (PLAZA 5.0)

Genes assigned to this bin (4):
AagrBONN_evm.TU.Sc2ySwM_117.1090, AagrBONN_evm.TU.Sc2ySwM_117.3971, AagrBONN_evm.TU.Sc2ySwM_117.3974, AagrBONN_evm.TU.Sc2ySwM_362.2258

MapMan bin: Coenzyme metabolism > iron-sulfur cluster assembly machinery > mitochondrial ISC system > transfer phase > scaffold protein (NFU4/5)
Identifier: 7.11.2.2.2
Parent bin: Coenzyme metabolism > iron-sulfur cluster assembly machinery > mitochondrial ISC system > transfer phase
